# Fanconi anemia pathway - Pleuronectes platessa (European plaice)
KEGG pathway pplt03460
Organism: Pleuronectes platessa (European plaice) (Eukaryotes > Animals > Fishes > other Teleostei)
Genes are placed on KEGG's reference pathway by orthology. The organism may not use every step.
Class: Genetic Information Processing > Replication and repair

[Interactions and regulation (reference wiring, genes placed by orthology)]
The complex of atrip + atr phosphorylates fancm, fancg and fanci.
fancm binds faap24 and cenps/cenpx.
faap24 binds telo2.
telo2 activates atr.
atr phosphorylates 128426301 [BRCA1].
128454989 [WDR48] inhibits fancl.
The complex of fancm + fancg + fancl + faap100 + fancb + ube2t + cenps/cenpx + fancc + faap24 + hes4/hes1/128454827 [HES1] + fance + fancf ubiquitinates fanci and fancd2.
fancd2 activates brca2 and fan1.
brca2 activates rad51.
fan1 activates the complex of mlh1 + pms2.
The complex of blm + rmi1 + rmi2 + top3b/top3a binds fancm and rpa1 group (rpa1, rpa2, rpa3, 128456967 [RFA1], 128462131 [RFA2]).
brip1 binds the complex of palb2 + brca2.
brip1 activates the complex of mlh1 + pms2.
The complex of palb2 + brca2 activates rad51c.

[Genes]
rev3l (128459753): DNA polymerase zeta catalytic subunit isoform X1 [K02350; EC 2.7.7.7]
top3b (128437684): DNA topoisomerase 3-beta-1 isoform X1 [K03165; EC 5.6.2.1]
top3a (128458273): DNA topoisomerase 3-alpha [K03165; EC 5.6.2.1]
polh (128453917): DNA polymerase eta isoform X1 [K03509; EC 2.7.7.7]
poli (128438889): DNA polymerase iota isoform X1 [K03510; EC 2.7.7.7]
polk (128437699): DNA polymerase kappa isoform X1 [K03511; EC 2.7.7.7]
rev1 (128456001): DNA repair protein REV1 [K03515; EC 2.7.7.-]
rad51 (128459712): DNA repair protein RAD51 [K04482]
hes4 (128442515): hairy and enhancer of split 1 [K06054]
hes1 (128448094): hairy and enhancer of split 1 [K06054]
128454827: hairy and enhancer of split 1 [K06054]
atr (128451401): serine/threonine-protein kinase ATR [K06640; EC 2.7.11.1]
rpa1 (128439999): replication factor A1 [K07466]
128456967: replication factor A1 [K07466]
mlh1 (128453327): DNA mismatch repair protein MLH1 [K08734]
brca2 (128440260): breast cancer 2 susceptibility protein [K08775]
mus81 (128430304): crossover junction endonuclease MUS81 [K08991; EC 3.1.22.-]
slx4 (128437288): structure-specific endonuclease subunit SLX4 (BTB/POZ domain-containing protein 12) [K10484]
128426301: breast cancer type 1 susceptibility protein homolog isoform X1 [K10605; EC 2.3.2.27]
fancl (128453611): E3 ubiquitin-protein ligase FANCL isoform X1 [K10606; EC 2.3.2.27]
rpa2 (128449186): replication factor A2 [K10739]
128462131: replication factor A2 [K10739]
rpa3 (128461517): replication factor A3 [K10740]
ercc4 (128426691): DNA excision repair protein ERCC-4 [K10848; EC 3.1.-.-]
ercc1 (128455705): DNA excision repair protein ERCC-1 [K10849]
pms2 (128427147): DNA mismatch repair protein PMS2 [K10858]
rad51c (128442955): RAD51-like protein 2 [K10870]
fancb (128455744): fanconi anemia group B protein [K10889]
fancc (128438627): fanconi anemia group C protein [K10890]
fancd2 (128448858): fanconi anemia group D2 protein [K10891]
fance (128442651): fanconi anemia group E protein [K10892]
fancf (128444450): fanconi anemia group F protein [K10893]
fancg (128438111): fanconi anemia group G protein [K10894]
fanci (128443863): fanconi anemia group I protein [K10895]
fancm (128451387): fanconi anemia group M protein [K10896]
palb2 (128436720): partner and localizer of BRCA2 [K10897]
faap24 (128444568): fanconi anemia-associated protein [K10898]
blm (128444342): recQ-like DNA helicase BLM isoform X1 [K10901; EC 5.6.2.4]
atrip (128424575): ATR interacting protein [K10905]
rmi1 (128438915): RecQ-mediated genome instability protein 1 [K10990]
faap100 (128426726): fanconi anemia core complex 100 kDa subunit [K10993]
telo2 (128426657): telomere length regulation protein [K11137]
cenps (128461717): centromere protein S [K11511]
ube2t (128442341): ubiquitin-conjugating enzyme E2 T [K13960; EC 2.3.2.23]
slx1b (128430104): structure-specific endonuclease subunit SLX1 [K15078; EC 3.6.1.-]
cenpx (128458480): centromere protein X [K15360]
128454989: WD repeat-containing protein 48 [K15361]
brip1 (128440814): LOW QUALITY PROTEIN: Fanconi anemia group J protein [K15362; EC 5.6.2.3]
fan1 (128444423): fanconi-associated nuclease 1 [K15363; EC 3.1.21.-, 3.1.4.1]
rmi2 (128458958): RecQ-mediated genome instability protein 2 [K15365]
poln (128430588): DNA polymerase nu [K16618; EC 2.7.7.7]
